Organism: Bifidobacterium scaligerum. Proteins placed by automatic annotation (unreviewed entries).

Sub-pathway: menaquinol from 1,4-dihydroxy-2-naphthoate
Step 1 of 2: 1,4-dihydroxy-2-naphthoate polyprenyltransferase (EC 2.5.1.74). Genes: menA (CUU80_05145, A0A2M9HRW5)
  an all-trans-polyprenyl diphosphate + 1,4-dihydroxy-2-naphthoate + H(+) = a 2-demethylmenaquinol + CO2 + diphosphate [RHEA:26478]

Pathway: menaquinone biosynthesis (quinol/quinone metabolism) in Bifidobacterium scaligerum.
